Peptidoglycan biosynthesis in Streptococcus danieliae

Class: Cell wall biogenesis. Proteins placed by automatic annotation (unreviewed entries).

Member: tetrahydrofolate synthase (EC 6.3.2.17). Genes: HZY93_01830 (A0A7Z0LCA2)
  (6S)-5,6,7,8-tetrahydrofolyl-(gamma-L-Glu)(n) + L-glutamate + ATP = (6S)-5,6,7,8-tetrahydrofolyl-(gamma-L-Glu)(n+1) + ADP + phosphate + H(+) [RHEA:10580]
Member: D-alanine--D-alanine ligase (EC 6.3.2.4). Genes: ddl (HZY93_05970, A0A7Z0LE43)
  2 D-alanine + ATP = D-alanyl-D-alanine + ADP + phosphate + H(+) [RHEA:11224]
Member: UDP-N-acetylmuramate dehydrogenase (EC 1.3.1.98). Genes: murB (HZY93_01105, A0A7Z0LC59)
  UDP-N-acetyl-alpha-D-muramate + NADP(+) = UDP-N-acetyl-3-O-(1-carboxyvinyl)-alpha-D-glucosamine + NADPH + H(+) [RHEA:12248]
Member: glutamate racemase (EC 5.1.1.3). Genes: racE (HZY93_01395, A0A7Z0M6L4)
  L-glutamate = D-glutamate [RHEA:12813]
Member: UDP-N-acetylmuramoyl-L-alanine--D-glutamate ligase (EC 6.3.2.9). Genes: murD (HZY93_02750, A0A7Z0RQF6)
  UDP-N-acetyl-alpha-D-muramoyl-L-alanine + D-glutamate + ATP = UDP-N-acetyl-alpha-D-muramoyl-L-alanyl-D-glutamate + ADP + phosphate + H(+) [RHEA:16429]
Member: UDP-N-acetylmuramoyl-L-alanyl-D-glutamate--L-lysine ligase (EC 6.3.2.7). Genes: murE (HZY93_04935, A0A7Z0LD70)
  UDP-N-acetyl-alpha-D-muramoyl-L-alanyl-D-glutamate + L-lysine + ATP = UDP-N-acetyl-alpha-D-muramoyl-L-alanyl-gamma-D-glutamyl-L-lysine + ADP + phosphate + H(+) [RHEA:17969]
Member: UDP-N-acetylglucosamine 1-carboxyvinyltransferase (EC 2.5.1.7). Genes: murA (HZY93_00400, A0A7Z0LBS9), murA (HZY93_05920, A0A7Z0LDW7)
  phosphoenolpyruvate + UDP-N-acetyl-alpha-D-glucosamine = UDP-N-acetyl-3-O-(1-carboxyvinyl)-alpha-D-glucosamine + phosphate [RHEA:18681]
Member: phospho-N-acetylmuramoyl-pentapeptide-transferase (EC 2.7.8.13). Genes: mraY (HZY93_06300, A0A7Z0LDN1)
  UDP-N-acetyl-alpha-D-muramoyl-L-alanyl-gamma-D-glutamyl-L-lysyl-D-alanyl-D-alanine + di-trans,octa-cis-undecaprenyl phosphate = Mur2Ac(oyl-L-Ala-gamma-D-Glu-L-Lys-D-Ala-D-Ala)-di-trans,octa-cis-undecaprenyl diphosphate + UMP [RHEA:21920]
Member: undecaprenyldiphospho-muramoylpentapeptide beta-N-acetylglucosaminyltransferase (EC 2.4.1.227). Genes: murG (HZY93_02745, A0A7Z0LCR3)
  Mur2Ac(oyl-L-Ala-gamma-D-Glu-L-Lys-D-Ala-D-Ala)-di-trans,octa-cis-undecaprenyl diphosphate + UDP-N-acetyl-alpha-D-glucosamine = beta-D-GlcNAc-(1->4)-Mur2Ac(oyl-L-Ala-gamma-D-Glu-L-Lys-D-Ala-D-Ala)-di-trans,octa-cis-undecaprenyl diphosphate + UDP + H(+) [RHEA:23192]
Member: UDP-N-acetylmuramate--L-alanine ligase (EC 6.3.2.8). Genes: murC (HZY93_04800, A0A7Z0LDC0)
  UDP-N-acetyl-alpha-D-muramate + L-alanine + ATP = UDP-N-acetyl-alpha-D-muramoyl-L-alanine + ADP + phosphate + H(+) [RHEA:23372]
Member: UDP-N-acetylmuramoyl-tripeptide--D-alanyl-D-alanine ligase (EC 6.3.2.10). Genes: murF (HZY93_05965, A0A7Z0LDJ3)
  D-alanyl-D-alanine + UDP-N-acetyl-alpha-D-muramoyl-L-alanyl-gamma-D-glutamyl-meso-2,6-diaminopimelate + ATP = UDP-N-acetyl-alpha-D-muramoyl-L-alanyl-gamma-D-glutamyl-meso-2,6-diaminopimeloyl-D-alanyl-D-alanine + ADP + phosphate + H(+) [RHEA:28374]
  UDP-N-acetyl-alpha-D-muramoyl-L-alanyl-gamma-D-glutamyl-L-lysine + D-alanyl-D-alanine + ATP = UDP-N-acetyl-alpha-D-muramoyl-L-alanyl-gamma-D-glutamyl-L-lysyl-D-alanyl-D-alanine + ADP + phosphate + H(+) [RHEA:16085]
Member: lipid II isoglutaminyl synthase (glutamine-hydrolyzing) (EC 6.3.5.13); glutaminase (EC 3.5.1.2). Genes: gatD (HZY93_05690, A0A7Z0LDQ1)
  beta-D-GlcNAc-(1->4)-Mur2Ac(oyl-L-Ala-gamma-D-Glu-L-Lys-D-Ala-D-Ala)-di-trans,octa-cis-undecaprenyl diphosphate + L-glutamine + ATP + H2O = beta-D-GlcNAc-(1->4)-Mur2Ac(oyl-L-Ala-D-isoglutaminyl-L-Lys-D-Ala-D-Ala)-di-trans,octa-cis-undecaprenyl diphosphate + L-glutamate + ADP + phosphate + H(+) [RHEA:57928]
  L-glutamine + H2O = L-glutamate + NH4(+) [RHEA:15889]
Member: lipid II isoglutaminyl synthase (glutamine-hydrolyzing) (EC 6.3.5.13). Genes: murT (HZY93_05695, A0A7Z0LDQ7)
  beta-D-GlcNAc-(1->4)-Mur2Ac(oyl-L-Ala-gamma-D-Glu-L-Lys-D-Ala-D-Ala)-di-trans,octa-cis-undecaprenyl diphosphate + L-glutamine + ATP + H2O = beta-D-GlcNAc-(1->4)-Mur2Ac(oyl-L-Ala-D-isoglutaminyl-L-Lys-D-Ala-D-Ala)-di-trans,octa-cis-undecaprenyl diphosphate + L-glutamate + ADP + phosphate + H(+) [RHEA:57928]
  beta-D-GlcNAc-(1->4)-Mur2Ac(oyl-L-Ala-gamma-D-Glu-L-Lys-D-Ala-D-Ala)-di-trans,octa-cis-undecaprenyl diphosphate + ATP = beta-D-GlcNAc-(1->4)-Mur2Ac(oyl-L-Ala-gamma-D-O-P-Glu-L-Lys-D-Ala-D-Ala)-di-trans,octa-cis-undecaprenyl diphosphate + ADP [RHEA:59488]
  beta-D-GlcNAc-(1->4)-Mur2Ac(oyl-L-Ala-gamma-D-O-P-Glu-L-Lys-D-Ala-D-Ala)-di-trans,octa-cis-undecaprenyl diphosphate + NH4(+) = beta-D-GlcNAc-(1->4)-Mur2Ac(oyl-L-Ala-D-isoglutaminyl-L-Lys-D-Ala-D-Ala)-di-trans,octa-cis-undecaprenyl diphosphate + phosphate + H(+) [RHEA:57932]
Other members. Genes: HZY93_03405 (A0A7Z0LCQ3)
